DTMP biosynthesis via salvage pathway in Nitratireductor arenosus

Class: Pyrimidine metabolism. Proteins placed by automatic annotation (unreviewed entries).

Sub-pathway: dTMP from thymine
Step 1 of 2: thymidine phosphorylase (EC 2.4.2.4); pyrimidine-nucleoside phosphorylase (EC 2.4.2.2). Genes: deoA (GN330_12730, A0A844QJ76)
  thymidine + phosphate = 2-deoxy-alpha-D-ribose 1-phosphate + thymine [RHEA:16037]
